One subsystem of EMBL GEMs Salinispira pacifica L21 RPul D2, a genome-scale metabolic model of Salinispira pacifica L21 RPul D2: 26 reactions and 14 genes.
The model file names no subsystems; reactions are grouped by the subsystem or pathway that their identifiers have in BiGG, VMH, KEGG or MetaCyc, so a group may be only a fragment of its pathway.

- Calcium [cytosol] + Sodium [periplasm] <=> Sodium [cytosol] + Calcium [periplasm]. Calcium / sodium antiporter (1:1), encoded by WP_024268239.1.
- H+ [cytosol] + 2 Chloride [periplasm] => 2 Chloride [cytosol] + H+ [periplasm]. Chloride transport out via proton antiport (2:1) (periplasm), no gene assigned.
- ATP [cytosol] + Co2+ [cytosol] + H2O [cytosol] => ADP [cytosol] + H+ [cytosol] + Phosphate [cytosol] + Co2+ [periplasm]. Cobalt (Co+2) ABC transporter (periplasm), encoded by WP_024267035.1 or WP_081719692.1.
- Co2+ [cytosol] + H+ [periplasm] => H+ [cytosol] + Co2+ [periplasm]. Cobalt (Co+2) transport out via proton antiport (periplasm), encoded by WP_053335704.1.
- ATP [cytosol] + Cu2+ [cytosol] + H2O [cytosol] => ADP [cytosol] + H+ [cytosol] + Phosphate [cytosol] + Cu2+ [periplasm]. Copper (Cu+2) ABC transporter (periplasm) (EC 3.6.3.4), encoded by WP_024267035.1.
- ATP [cytosol] + H2O [cytosol] + Fe2+ [periplasm] => ADP [cytosol] + Fe2+ [cytosol] + H+ [cytosol] + Phosphate [cytosol]. Iron (II) transport via ABC system (periplasm), encoded by WP_024267760.1 or WP_024268372.1.
- ATP [cytosol] + H2O [cytosol] + Fe3+ [periplasm] => ADP [cytosol] + Fe3+ [cytosol] + H+ [cytosol] + Phosphate [cytosol]. Iron (III) transport via ABC system (periplasm to cytoplasm) (EC 3.6.3.30), encoded by WP_024267100.1 and WP_024267101.1 and WP_081719689.1.
- ATP [cytosol] + H2O [cytosol] + Fe-enterobactin [periplasm] => ADP [cytosol] + Fe-enterobactin [cytosol] + H+ [cytosol] + Phosphate [cytosol]. Fe-enterobactin transport via ABC system (periplasm) (EC 3.6.3.34), no gene assigned.
- FADH2 + 2 Fe-enterobactin => 2 Enterochelin + FAD + 2 Fe2+ + 2 H+ in the cytosol. Fe-enterobactin reduction (Fe(III)-unloading), no gene assigned.
- Enterochelin [periplasm] + H+ [periplasm] => H+ [cytosol] + Enterochelin [extracellular space]. Enterochelin transport (secretion periplasm), no gene assigned.
- H+ [periplasm] + Potassium [periplasm] => H+ [cytosol] + Potassium [cytosol]. Potassium transport in via proton symport (periplasm), encoded by WP_053335734.1 or (WP_024269651.1 and WP_053335734.1).
- ATP [cytosol] + H2O [cytosol] + Magnesium [periplasm] => ADP [cytosol] + H+ [cytosol] + Magnesium [cytosol] + Phosphate [cytosol]. Magnesium (Mg+2) ABC transporter (ubtake, periplasm) (EC 3.6.3.2), encoded by WP_024267130.1.
- Mn2+ [cytosol] + H+ [periplasm] => H+ [cytosol] + Mn2+ [periplasm]. Manganese (Mn+2) transport out via proton antiport (periplasm), encoded by WP_053335704.1.
- Sodium [cytosol] + H+ [periplasm] => H+ [cytosol] + Sodium [periplasm]. Sodium transport out via proton antiport (cytoplasm to periplasm), encoded by WP_081719453.1.
- Ammonium [periplasm] <=> Ammonium [cytosol]. Ammonia reversible transport (periplasm), spontaneous (no gene).
- ATP [cytosol] + H2O [cytosol] + Nickel [cytosol] => ADP [cytosol] + H+ [cytosol] + Phosphate [cytosol] + Nickel [periplasm]. Nickle (Ni+2) ABC transporter (periplasm) (EC 3.6.3.24), encoded by WP_024267035.1.
- Nickel [cytosol] + H+ [periplasm] => H+ [cytosol] + Nickel [periplasm]. Nickle (Ni+2) transport out via proton antiport (periplasm), encoded by WP_053335704.1.
- ATP [cytosol] + H2O [cytosol] + Salmochelin-S4-Fe-III [periplasm] => ADP [cytosol] + H+ [cytosol] + Phosphate [cytosol] + Salmochelin-S4-Fe-III [cytosol]. Salmochelin S4 Fe III transport via ABC system periplasm, no gene assigned.
- FADH2 + 2 Salmochelin-S4-Fe-III => FAD + 2 Fe2+ + 2 H+ + 2 Salmochelin-S4 in the cytosol. Salmochelin S4 Fe III reduction Fe III unloading, no gene assigned.
- H+ [periplasm] + Salmochelin-S4 [periplasm] => H+ [cytosol] + Salmochelin-S4 [extracellular space]. Salmochelin S4 transport secretion periplasm, no gene assigned.
- H+ [periplasm] + Sulfate [periplasm] => H+ [cytosol] + Sulfate [cytosol]. Sulfate transport in via proton symport (periplasm to cytoplasm), no gene assigned.
- ATP [cytosol] + H2O [cytosol] + Zinc [cytosol] => ADP [cytosol] + H+ [cytosol] + Phosphate [cytosol] + Zinc [periplasm]. Zinc (Zn+2) ABC transporter, efflux (periplasm) (EC 3.6.3.5), encoded by WP_024267035.1 or WP_053335747.1.
- Zinc [cytosol] + H+ [periplasm] => H+ [cytosol] + Zinc [periplasm]. Zinc (Zn+2) transport out via proton antiport (periplasm), encoded by WP_053335704.1.
- ATP [cytosol] + Cadmium [cytosol] + H2O [cytosol] => ADP [cytosol] + H+ [cytosol] + Phosphate [cytosol] + Cadmium [periplasm]. Cadmium (Cd+2) ABC transporter (periplasm) (EC 3.6.3.46), encoded by WP_024267035.1.
- Cadmium [periplasm] => Cadmium [cytosol]. Cadmium (+2) transport in via permease (no H+), no gene assigned.
- Cadmium [cytosol] + H+ [periplasm] => H+ [cytosol] + Cadmium [periplasm]. Cadmium (Cd+2) transport out via proton antiport (periplasm), encoded by WP_053335704.1.

Subsystem: Inorganic Ion Transport and Metabolism